A KEGG organism pathway
Organism: Streptomyces lavendulae subsp. lavendulae (Prokaryotes > Bacteria > Actinomycetota > Streptomyces)
Derived from the reference map by orthology, which does not show that the pathway is active here.

Reactions
* Cholesterol => Cholest-4-en-3-one. Cholesterol + Oxygen <=> Cholest-4-en-3-one + Hydrogen peroxide (R01459, EC 1.1.3.6). Catalysed by cholesterol oxidase: choA1 (SLAV_02815), choB (SLAV_04375), choD (SLAV_15530), choA2 (SLAV_26540).
* Cholest-4-en-3-one => Delta4-Dafachronic acid. Cholest-4-en-3-one + 6 Reduced ferredoxin + 6 H+ + 3 Oxygen <=> Delta4-Dafachronic acid + 6 Oxidized ferredoxin + 4 H2O (R11357, EC 1.14.15.29). Catalysed by cholest-4-en-3-one 26-monooxygenase: SLAV_25570.
* Androstenedione => Androsta-1,4-diene-3,17-dione. Androstenedione + Acceptor <=> Androsta-1,4-diene-3,17-dione + Reduced acceptor (R09884, EC 1.3.99.4). Catalysed by 3-oxosteroid 1-dehydrogenase: kstD1 (SLAV_27450), kstD2 (SLAV_33045).
* Androsta-1,4-diene-3,17-dione => 9alpha-Hydroxyandrosta-1,4-diene-3,17-dione. Androsta-1,4-diene-3,17-dione + 2 Reduced ferredoxin + 2 H+ + Oxygen <=> 9alpha-Hydroxyandrosta-1,4-diene-3,17-dione + 2 Oxidized ferredoxin + H2O (R09860, EC 1.14.15.30). Catalysed by 3-ketosteroid 9alpha-monooxygenase subunit A: kshA (SLAV_27410); 3-ketosteroid 9alpha-monooxygenase subunit B: hmp4 (SLAV_27420).
* 3-Hydroxy-9,10-secoandrosta-1,3,5(10)-triene-9,17-dione => 3,4-Dihydroxy-9,10-secoandrosta-1,3,5(10)-triene-9,17-dione. 3-Hydroxy-9,10-secoandrosta-1,3,5(10)-triene-9,17-dione + Reduced FMN + Oxygen <=> 3,4-Dihydroxy-9,10-secoandrosta-1,3,5(10)-triene-9,17-dione + FMN + H2O (R09819, EC 1.14.14.12). Catalysed by 3-hydroxy-9,10-secoandrosta-1,3,5(10)-triene-9,17-dione monooxygenase: hsaA1 (SLAV_27430); 3-hydroxy-9,10-secoandrosta-1,3,5(10)-triene-9,17-dione monooxygenase reductase component: hsaB1 (SLAV_16820), hsaB2 (SLAV_27190), hsaB3 (SLAV_27445).
* 3,4-Dihydroxy-9,10-secoandrosta-1,3,5(10)-triene-9,17-dione => 3-Hydroxy-5,9,17-trioxo-4,5:9,10-disecoandrosta-1(10),2-dien-4-oate. 3,4-Dihydroxy-9,10-secoandrosta-1,3,5(10)-triene-9,17-dione + Oxygen <=> 3-Hydroxy-5,9,17-trioxo-4,5:9,10-disecoandrosta-1(10),2-dien-4-oate (R04597, EC 1.13.11.25). Catalysed by 3,4-dihydroxy-9,10-secoandrosta-1,3,5(10)-triene-9,17-dione 4,5-dioxygenase: hsaC (SLAV_27440).
* 3-Hydroxy-5,9,17-trioxo-4,5:9,10-disecoandrosta-1(10),2-dien-4-oate => 3-[(3aS,4S,7aS)-7a-Methyl-1,5-dioxo-octahydro-1H-inden-4-yl]propanoate. 3-Hydroxy-5,9,17-trioxo-4,5:9,10-disecoandrosta-1(10),2-dien-4-oate + H2O <=> 3-[(3aS,4S,7aS)-7a-Methyl-1,5-dioxo-octahydro-1H-inden-4-yl]propanoate + (2Z,4Z)-2-Hydroxyhexa-2,4-dienoate (R09883, EC 3.7.1.17). Catalysed by 4,5:9,10-diseco-3-hydroxy-5,9,17-trioxoandrosta-1(10),2-diene-4-oate hydrolase: hsaD (SLAV_27435).
* 3-[(3aS,4S,7aS)-7a-Methyl-1,5-dioxo-octahydro-1H-inden-4-yl]propanoate => 3-[(3aS,4S,7aS)-7a-Methyl-1,5-dioxo-octahydro-1H-inden-4-yl]propanoyl-CoA. ATP + 3-[(3aS,4S,7aS)-7a-Methyl-1,5-dioxo-octahydro-1H-inden-4-yl]propanoate + CoA <=> AMP + Diphosphate + 3-[(3aS,4S,7aS)-7a-Methyl-1,5-dioxo-octahydro-1H-inden-4-yl]propanoyl-CoA (R10769, EC 6.2.1.41). Catalysed by HIP---CoA ligase: lcfB3 (SLAV_16680), fadD (SLAV_27185).
* 3-[(3aS,4S,7aS)-7a-Methyl-1,5-dioxo-octahydro-1H-inden-4-yl]propanoyl-CoA <=> 3-[(3aS,4S,5R,7aS)-5-Hydroxy-7a-methyl-1-oxooctahydro-1H-inden-4-yl]propanoyl-CoA (R13475, EC 1.1.-.-). Catalysed by hydroxylacyl dehydrogenase: fabG11 (SLAV_27275).
* 3-[(3aS,4S,5R,7aS)-5-Hydroxy-7a-methyl-1-oxooctahydro-1H-inden-4-yl]propanoyl-CoA => (2E)-3-[(3aS,4S,5R,7aS)-5-Hydroxy-7a-methyl-1-oxooctahydro-1H-inden-4-yl]prop-2-enoyl-CoA. 3-[(3aS,4S,5R,7aS)-5-Hydroxy-7a-methyl-1-oxooctahydro-1H-inden-4-yl]propanoyl-CoA + Acceptor <=> (2E)-3-[(3aS,4S,5R,7aS)-5-Hydroxy-7a-methyl-1-oxooctahydro-1H-inden-4-yl]prop-2-enoyl-CoA + Reduced acceptor (R13476, EC 1.3.99.-). Catalysed by 5OH-HIP-CoA dehydrogenase: acrC3 (SLAV_16840), mmgC13 (SLAV_27270).
* (2E)-3-[(3aS,4S,5R,7aS)-5-Hydroxy-7a-methyl-1-oxooctahydro-1H-inden-4-yl]prop-2-enoyl-CoA => 3-[(3aS,4S,5R,7aS)-5-Hydroxy-7a-methyl-1-oxooctahydro-1H-inden-4-yl]-3-hydroxypropanoyl-CoA. (2E)-3-[(3aS,4S,5R,7aS)-5-Hydroxy-7a-methyl-1-oxooctahydro-1H-inden-4-yl]prop-2-enoyl-CoA + H2O <=> 3-[(3aS,4S,5R,7aS)-5-Hydroxy-7a-methyl-1-oxooctahydro-1H-inden-4-yl]-3-hydroxypropanoyl-CoA (R13477, EC 4.2.1.-). Catalysed by enoyl-CoA hydratase: SLAV_28965.
* 3-[(3aS,4S,5R,7aS)-5-Hydroxy-7a-methyl-1-oxooctahydro-1H-inden-4-yl]-3-hydroxypropanoyl-CoA <=> 3-[(3aS,4S,5R,7aS)-5-Hydroxy-7a-methyl-1-oxooctahydro-1H-inden-4-yl]-3-oxopropanoyl-CoA (R13478). Catalysed by 3-hydroxyl acyl-CoA dehydrogenase: SLAV_27335.
* 3-[(3aS,4S,5R,7aS)-5-Hydroxy-7a-methyl-1-oxooctahydro-1H-inden-4-yl]-3-oxopropanoyl-CoA => Acetyl-CoA + (3aS,4S,5R,7aS)-5-Hydroxy-7a-methyl-1-oxooctahydro-1H-indene-4-carboxyl-CoA. 3-[(3aS,4S,5R,7aS)-5-Hydroxy-7a-methyl-1-oxooctahydro-1H-inden-4-yl]-3-oxopropanoyl-CoA + CoA <=> (3aS,4S,5R,7aS)-5-Hydroxy-7a-methyl-1-oxooctahydro-1H-indene-4-carboxyl-CoA + Acetyl-CoA (R13479, EC 2.3.1.16). Catalysed by acetyl-CoA acyltransferase: paaJ2 (SLAV_09930), fadA2 (SLAV_25575), pcaF1 (SLAV_25740), pcaF2 (SLAV_27285).
* (3aS,4S,5R,7aS)-5-Hydroxy-7a-methyl-1-oxooctahydro-1H-indene-4-carboxyl-CoA <=> (7aS)-7a-Methyl-1,5-dioxo-2,3,5,6,7,7a-hexahydro-1H-indene-4-carboxyl-CoA (R13480). Catalysed by hydroxylacyl dehydrogenase: fabG11; acyl-CoA dehydrogenase: SLAV_27310.
* (7aS)-7a-Methyl-1,5-dioxo-2,3,5,6,7,7a-hexahydro-1H-indene-4-carboxyl-CoA => (3R)-2-(2-carboxyethyl)-3-methyl-6-oxocyclohex-1-ene-1-carboxyl-CoA. (7aS)-7a-Methyl-1,5-dioxo-2,3,5,6,7,7a-hexahydro-1H-indene-4-carboxyl-CoA + H2O <=> (3R)-2-(2-carboxyethyl)-3-methyl-6-oxocyclohex-1-ene-1-carboxyl-CoA (R13481, EC 4.1.-.-). Catalysed by HIEC-CoA hydrolase: echA4 (SLAV_27325).
* (3R)-2-(2-carboxyethyl)-3-methyl-6-oxocyclohex-1-ene-1-carboxyl-CoA => 9-Carboxy-6-methyl-3,7-dioxononanoyl-CoA. (3R)-2-(2-carboxyethyl)-3-methyl-6-oxocyclohex-1-ene-1-carboxyl-CoA + H2O <=> 9-Carboxy-6-methyl-3,7-dioxononanoyl-CoA (R13482, EC 4.1.-.-). Catalysed by COCHEA-CoA hydrolase alpha subunit: gctA (SLAV_27320); COCHEA-CoA hydrolase beta subunit: catJ (SLAV_27315).
* 9-Carboxy-6-methyl-3,7-dioxononanoyl-CoA => Acetyl-CoA + 7-Carboxy-4-methyl-5-oxoheptanoyl-CoA. 9-Carboxy-6-methyl-3,7-dioxononanoyl-CoA + CoA <=> 7-Carboxy-4-methyl-5-oxoheptanoyl-CoA + Acetyl-CoA (R13483, EC 2.3.1.16). Catalysed by acetyl-CoA acyltransferase: paaJ2, fadA2, pcaF1, pcaF2.
* 7-Carboxy-4-methyl-5-oxoheptanoyl-CoA => (2E)-7-Carboxy-4-methyl-5-oxohept-2-enoyl-CoA. 7-Carboxy-4-methyl-5-oxoheptanoyl-CoA + Acceptor <=> (2E)-7-Carboxy-4-methyl-5-oxohept-2-enoyl-CoA + Reduced acceptor (R13484, EC 1.3.99.-). Catalysed by acyl-CoA dehydrogenase: mmgC12 (SLAV_27260); acyl-CoA dehydrogenase: mmgC11 (SLAV_27255).
* (2E)-7-Carboxy-4-methyl-5-oxohept-2-enoyl-CoA => 7-Carboxy-3-hydroxy-4-methyl-5-oxoheptanoyl-CoA. (2E)-7-Carboxy-4-methyl-5-oxohept-2-enoyl-CoA + H2O <=> 7-Carboxy-3-hydroxy-4-methyl-5-oxoheptanoyl-CoA (R13485, EC 4.2.1.-). Catalysed by enoyl-CoA hydratase: caiD3 (SLAV_27265).
* Delta4-Dafachronic acid => (25S)-3-Oxocholest-4-en-26-oyl-CoA. ATP + Delta4-Dafachronic acid + CoA <=> AMP + Diphosphate + (25S)-3-Oxocholest-4-en-26-oyl-CoA (R10770, EC 6.2.1.42). Catalysed by 3-oxocholest-4-en-26-oate---CoA ligase: SLAV_32970.
* (25S)-3-Oxocholest-4-en-26-oyl-CoA => 3-Oxocholest-4,24-dien-26-oyl-CoA. (25S)-3-Oxocholest-4-en-26-oyl-CoA + Acceptor <=> 3-Oxocholest-4,24-dien-26-oyl-CoA + Reduced acceptor (R13463, EC 1.3.99.-). Catalysed by 3-oxocholest-4-en-26-oyl-CoA dehydrogenase alpha subunit: mmgC8 (SLAV_18725), acrC7 (SLAV_32770); 3-oxocholest-4-en-26-oyl-CoA dehydrogenase beta subunit: acdA2 (SLAV_18715), acrC4 (SLAV_19420).
* (25R)-3-Oxocholest-4-en-26-oate => (25R)-3-Oxocholest-4-en-26-oyl-CoA. (25R)-3-Oxocholest-4-en-26-oate + ATP + CoA <=> (25R)-3-Oxocholest-4-en-26-oyl-CoA + AMP + Diphosphate (R13461, EC 6.2.1.42). Catalysed by 3-oxocholest-4-en-26-oate---CoA ligase: SLAV_32970.
* (25R)-3-Oxocholest-4-en-26-oyl-CoA <=> (25S)-3-Oxocholest-4-en-26-oyl-CoA (R13462, EC 5.1.99.4). Catalysed by alpha-methylacyl-CoA racemase: fldA1 (SLAV_07590).
* 3,24-Dioxocholest-4-en-26-oyl-CoA => Propanoyl-CoA + 3-Oxochol-4-en-24-oyl-CoA. 3,24-Dioxocholest-4-en-26-oyl-CoA + CoA <=> 3-Oxochol-4-en-24-oyl-CoA + Propanoyl-CoA (R13467, EC 2.3.1.16). Catalysed by acetyl-CoA acyltransferase: paaJ2, fadA2, pcaF1, pcaF2.
* 3-Oxochol-4,22-dien-24-oyl-CoA => (22S)-Hydroxy-3-oxochol-4-en-24-oyl-CoA. 3-Oxochol-4,22-dien-24-oyl-CoA + H2O <=> (22S)-Hydroxy-3-oxochol-4-en-24-oyl-CoA (R13469). Catalysed by 3-oxochol-4,22-dien-24-oyl-CoA hydratase (S-form): phaJ (SLAV_25760).
* (22S)-Hydroxy-3-oxochol-4-en-24-oyl-CoA => 3,22-Dioxochol-4-en-24-oyl-CoA. (22S)-Hydroxy-3-oxochol-4-en-24-oyl-CoA + NAD+ <=> 3,22-Dioxochol-4-en-24-oyl-CoA + NADH + H+ (R13470, EC 1.1.1.-). Catalysed by (22S)-hydroxy-3-oxochol-4-en-24-oyl-CoA dehydrogenase: SLAV_25770.
* 3,22-Dioxochol-4-en-24-oyl-CoA => Acetyl-CoA + 3-Oxopregnene-20-carboxyl-CoA. 3,22-Dioxochol-4-en-24-oyl-CoA + CoA <=> 3-Oxopregnene-20-carboxyl-CoA + Acetyl-CoA (R13471, EC 2.3.1.16). Catalysed by acetyl-CoA acyltransferase: paaJ2, fadA2, pcaF1, pcaF2.
* 3-Oxo-4,17-pregnadiene-20-carboxyl-CoA => 17-Hydroxy-3-oxo-4-pregnene-20-carboxyl-CoA. 3-Oxo-4,17-pregnadiene-20-carboxyl-CoA + H2O <=> 17-Hydroxy-3-oxo-4-pregnene-20-carboxyl-CoA (R13473, EC 4.2.1.-). Catalysed by 3-oxo-4,17-pregnadiene-20-carboxyl-CoA hydratase alpha subunit: SLAV_18720; 3-oxo-4,17-pregnadiene-20-carboxyl-CoA hydratase beta subunit: SLAV_18710.
* 17-Hydroxy-3-oxo-4-pregnene-20-carboxyl-CoA => Propanoyl-CoA + Androstenedione. 17-Hydroxy-3-oxo-4-pregnene-20-carboxyl-CoA <=> Androstenedione + Propanoyl-CoA (R13474, EC 4.1.3.-). Catalysed by 17-hydroxy-3-oxo-4-pregnene-20-carboxyl-CoA lyase: SLAV_18705.

This pathway is Steroid degradation - Streptomyces lavendulae subsp. lavendulae.
KEGG pathway slx00984
Class: Metabolism > Xenobiotics biodegradation and metabolism
